# DNA damage response > homologous recombination repair (HR) > BRCC DNA-damage response complex > component NBA1

Organism: Tripterygium wilfordii
Source: MapMan bin assignment (PLAZA 5.0)

Genes assigned to this bin (1):
- TWI34G1470

Identifier: 14.3.2.5
Parent bin: DNA damage response > homologous recombination repair (HR) > BRCC DNA-damage response complex
